One subsystem of EMBL GEMs Labilibacter aurantiacus HQYD1, a genome-scale metabolic model of Labilibacter aurantiacus HQYD1: 5 reactions and 4 genes.
The model file names no subsystems; reactions are grouped by the subsystem or pathway that their identifiers have in BiGG, VMH, KEGG or MetaCyc, so a group may be only a fragment of its pathway.

1. Glucan hydrolysis by beta-1,4- and beta-1,3 glucosidase
   3 H2O + Beta-1,3/1,4-glucan (Barley, n=4, Glc beta1->3,4 Glc) -> 4 D-Glucose  (cytosol)
   Genes: WP_068472452.1 or WP_075602670.1 or WP_083634387.1

2. Glucan hydrolysis by beta-1,4- and beta-1,3 glucosidase
   5 H2O + Beta-1,3/1,4-glucan (Barley, n=6, Glc beta1->3,4 Glc) -> 6 D-Glucose  (cytosol)
   Genes: WP_068472452.1 or WP_075602670.1 or WP_083634387.1

3. Glucan hydrolysis by beta-1,4- and beta-1,3 glucosidase
   249 H2O + Beta-1,3/1,4-glucan (Barley, n=1500, Glc beta1->3,4 Glc) -> 250 Beta-1,3/1,4-glucan (Barley, n=6, Glc beta1->3,4 Glc)  (extracellular space)
   Genes: WP_068473029.1

4. Glucan hydrolysis by beta-1,4- and beta-1,3 glucosidase
   309 H2O + Beta-1,3/1,4-glucan (Barley, n=1500, Glc beta1->3,4 Glc) -> 180 Beta-1,3/1,4-glucan (Barley, n=4, Glc beta1->3,4 Glc) + 130 Beta-1,3/1,4-glucan (Barley, n=6, Glc beta1->3,4 Glc)  (extracellular space)
   Genes: WP_068473029.1

5. Glucan hydrolysis by beta-1,4- and beta-1,3 glucosidase
   374 H2O + Beta-1,3/1,4-glucan (Barley, n=1500, Glc beta1->3,4 Glc) -> 375 Beta-1,3/1,4-glucan (Barley, n=4, Glc beta1->3,4 Glc)  (extracellular space)
   Genes: WP_068473029.1

Subsystem: Glucan Metabolism